Biotin metabolism - Moniliophthora perniciosa
KEGG pathway mpr00780
Organism: Moniliophthora perniciosa (Eukaryotes > Fungi > Basidiomycetes > Agaricomycetes)
Projected from a reference pathway through KEGG orthologs, so not all of it need apply to this organism.
Class: Metabolism > Metabolism of cofactors and vitamins

Biotin (vitamin H or vitamin B7) is the essential cofactor of biotin-dependent carboxylases, such as pyruvate carboxylase and acetyl-CoA carboxylase. Mammals cannot synthesize biotin, while in bacteria, fungi, and plants it is synthesized from pimelate thioester through different pathways. In E. coli and many organisms, pimelate thioester is derived from malonyl-ACP. The pathway starts with the methylation to malonyl-ACP methyl ester, followed by the fatty acid chain elongation cycle to form pimeloyl-ACP methyl ester, which is then demethylated to form pimeloyl-ACP. Pimeloyl-ACP is converted to biotin through the final four steps in the biotin bicyclic ring assembly, which are conserved among biotin-producing organisms. In B. subtilis, biotin is derived from pimeloyl-ACP formed by oxidative cleavage of long-chain acyl-ACPs. Some bacteria synthesize biotin from pimeloyl-CoA derived from pimelate. Biotin is covalently attached to biotin-dependent carboxylase by biotin protein ligase, also known as holocarboxylase synthase in mammals, to form an active holocarboxylase. After degradation of the biotinylated carboxylase into biocytin, it is further degraded by biotinidase to release free biotin, which is recycled in holocarboxylase synthesis. Biotin is catabolized by beta-oxidation of the valeric acid side chain or oxidation of sulfur in the heterocyclic ring.

## Biotin biosynthesis, pimeloyl-ACP/CoA => biotin (module M00123, complete in this genome)
(1) Pimeloyl-[acyl-carrier protein] => 8-Amino-7-oxononanoate. Pimeloyl-[acyl-carrier protein] + L-Alanine <=> 8-Amino-7-oxononanoate + Acyl-carrier protein + CO2 (R10124, EC 2.3.1.47). Catalysed by 8-amino-7-oxononanoate synthase: MPER_08669.
(2) New starting compound: Pimeloyl-CoA => 8-Amino-7-oxononanoate. Pimeloyl-CoA + L-Alanine <=> 8-Amino-7-oxononanoate + CoA + CO2 (R03210, EC 2.3.1.47). Catalysed by 8-amino-7-oxononanoate synthase: MPER_08669.
(3) 8-Amino-7-oxononanoate => 7,8-Diaminononanoate. S-Adenosyl-L-methionine + 8-Amino-7-oxononanoate <=> S-Adenosyl-4-methylthio-2-oxobutanoate + 7,8-Diaminononanoate (R03231, EC 2.6.1.62). Catalysed by bifunctional dethiobiotin synthetase / spermidine---8-amino-7-oxononanoate transaminase: MPER_02846.
(4) 7,8-Diaminononanoate => Dethiobiotin. ATP + 7,8-Diaminononanoate + CO2 <=> ADP + Orthophosphate + Dethiobiotin (R03182, EC 6.3.3.3). Catalysed by bifunctional dethiobiotin synthetase / spermidine---8-amino-7-oxononanoate transaminase: MPER_02846.
(5) Dethiobiotin => Biotin. Dethiobiotin + Sulfur donor + 2 S-Adenosyl-L-methionine + 2 e- + 2 H+ <=> Biotin + 2 L-Methionine + 2 5'-Deoxyadenosine (R01078, EC 2.8.1.6). Catalysed by biotin synthase: MPER_11502.

## Further reactions
  3-Ketoglutaryl-[acp] methyl ester => 3-Hydroxyglutaryl-[acp] methyl ester. 3-Ketoglutaryl-[acp] methyl ester + NADPH + H+ <=> 3-Hydroxyglutaryl-[acp] methyl ester + NADP+ (R10116, EC 1.1.1.100). Catalysed by 3-oxoacyl-[acyl-carrier protein] reductase: MPER_03218.
  3-Ketopimeloyl-[acp] methyl ester => 3-Hydroxypimeloyl-[acp] methyl ester. 3-Ketopimeloyl-[acp] methyl ester + NADPH + H+ <=> 3-Hydroxypimeloyl-[acp] methyl ester + NADP+ (R10120, EC 1.1.1.100). Catalysed by 3-oxoacyl-[acyl-carrier protein] reductase: MPER_03218.
  8-Amino-7-(carboxyamino)nonanoate => Dethiobiotin. 8-Amino-7-(carboxyamino)nonanoate + ATP <=> Dethiobiotin + ADP + Orthophosphate (R12934, EC 6.3.3.3). Catalysed by bifunctional dethiobiotin synthetase / spermidine---8-amino-7-oxononanoate transaminase: MPER_02846.
  8-Amino-7-oxononanoate => 7,8-Diaminononanoate. Spermidine + 8-Amino-7-oxononanoate <=> N-(3-Aminopropyl)-4-aminobutanal + 7,8-Diaminononanoate (R13517, EC 2.6.1.127). Catalysed by bifunctional dethiobiotin synthetase / spermidine---8-amino-7-oxononanoate transaminase: MPER_02846.

## Modules complete in this genome
  Biotin biosynthesis, pimeloyl-ACP/CoA => biotin (M00123)
